Protoheme biosynthesis in Anopheles christyi

Class: Porphyrin-containing compound metabolism. Proteins placed by automatic annotation (unreviewed entries).

Sub-pathway: protoheme from protoporphyrin-IX
Step 1 of 1: protoporphyrin ferrochelatase (EC 4.98.1.1). Genes: ACHR015101 (A0A3F2YU13)
  heme b + 2 H(+) = protoporphyrin IX + Fe(2+) [RHEA:22584]
